Clusters of the STRING functional association network
Organism: Oryzias latipes

Nonsense Mediated Decay (NMD) independent of the Exon Junction Complex (EJC): rpl31, rps15, rps24, rpl4, Rpl35, rps21, Rpl35a, rps28, rpl34, rpl39, ENSORLP00000035584, rpl14, rpl29, rps9, rpl17, rpl18a, rpl37
NAC A/B domain superfamily: btf3, BTF3L4, LOC101169115, LOC101166002, NACA
EF-1 guanine nucleotide exchange domain, and Valine-tRNA ligase: LOC101166076, eef1g, LOC101158844, vars1, eef1b2
Formation of cytoplasmic translation initiation complex, and Selenoprotein P: eif3k, LOC101166133, LOC101173816, eif3f, eif2s3, eif3g, eif3j, eif3b, eif3m, LOC101167398, eif3l, eif3i, eif3a, eif5, eif3e, eefsec, LOC101174301, ENSORLP00000042747, LOC101163413
Formation of cytoplasmic translation initiation complex: eif3k, LOC101166133, eif3f, eif2s3, eif3g, eif3j, eif3b, eif3m, eif3l, eif3i, eif3a, eif5, eif3e
Eukaryotic translation initiation factor 3 complex, eIF3e, and Eukaryotic 48S preinitiation complex: eif3k, eif3f, eif3g, eif3a, eif3e
Signal recognition particle: srp68, srp54, srp14, srp72, srp19
Protein initiator methionine removal involved in protein maturation, and CobW/HypB/UreG, nucleotide-binding domain: pdf, metap1, LOC101164722, cbwd1, vezt
Potassium channel, voltage dependent, Kv9, and Potassium channel, voltage-dependent, beta subunit, KCNAB: LOC101155336, KCNAB3, Kcnf1, LOC110017390, H2MJ33_ORYLA, kcng4, kcng1, KCNG3, KCNAB1, kcnv1, LOC101168654
Potassium channel, voltage dependent, Kv9, and Potassium channel, voltage-dependent, beta subunit, KCNAB: KCNAB3, LOC110017390, kcng4, kcng1, KCNG3
Mixed, incl. GTP1/OBG, conserved site, and ABC-transporter extension domain: drg1, abcf1, drg2, EIF2AK4, zc3h15, gcn1, abcf3, abcf2, rwdd4, rwdd1
GTP1/OBG, conserved site, and Domain in RING finger and WD repeat containing proteins and DEXDc-like helicases subfamily related to the UBCc domain: drg1, drg2, zc3h15, rwdd4, rwdd1
ABC-transporter extension domain, and GCN2-mediated signaling: abcf1, EIF2AK4, gcn1, abcf3, abcf2
Organellar large ribosomal subunit, and Ribosome disassembly: mrpl4, MRPL21, MRPL49, mrpl3, mrpl13, mrpl32, mrpl12, mrpl34, Mrps6, tufm, mrpl15, mrpl43, mrpl2, mrpl19, tp53i13, mrpl36, mrpl46, mrpl27, mrpl41, mrpl20, mrpl1, rpl23, mrpl24, mrpl58, mrrf, mrps16, mtif2, tsfm, ppp1r26, ccdc105, mrpl16, mrpl23, mrpl10, mrpl17, mrpl22, mrpl11, mrpl33, mrpl9, mrpl40, mrpl47, mrpl30
Organellar large ribosomal subunit, and Mitochondrial translational elongation: mrpl4, MRPL21, mrpl3, mrpl13, mrpl32, mrpl12, Mrps6, tufm, mrpl15, mrpl2, mrpl19, mrpl36, mrpl27, mrpl20, mrpl1, rpl23, mrpl24, mrrf, mrps16, tsfm, ppp1r26, ccdc105, mrpl16, mrpl17, mrpl22, mrpl11, mrpl33, mrpl9
Organellar large ribosomal subunit: mrpl4, MRPL21, mrpl3, mrpl13, mrpl32, mrpl12, Mrps6, mrpl15, mrpl2, mrpl19, mrpl36, mrpl27, mrpl20, mrpl1, rpl23, mrpl24, mrps16, mrpl16, mrpl17, mrpl22, mrpl11, mrpl33, mrpl9
Organellar large ribosomal subunit: MRPL21, mrpl3, mrpl13, mrpl32, mrpl12, Mrps6, mrpl15, mrpl2, mrpl19, mrpl36, mrpl27, mrpl20, rpl23, mrps16, mrpl17, mrpl22, mrpl33, mrpl9
Organellar large ribosomal subunit, and Small ribosomal subunit rRNA binding: MRPL21, mrpl32, mrpl12, Mrps6, mrpl19, mrpl36, mrps16, mrpl17, mrpl33
Mixed, incl. Histone H2B, and NSD, Cys-His rich domain: LOC101155824, H2L503_ORYLA, ENSORLP00000026346, nsd2, ENSORLP00000045626
Mixed, incl. Ribosomal protein L2, and Ribosomal protein L15: mrpl3, mrpl13, mrpl15, mrpl2, rpl23, mrpl22
Organellar large ribosomal subunit: MRPL49, mrpl34, mrpl43, tp53i13, mrpl46, mrpl41, mrpl23, mrpl10, mrpl40, mrpl47, mrpl30
Mixed, incl. Ribosomal protein L23, and Ribosomal protein L29/L35 superfamily: mrpl46, mrpl41, mrpl23, mrpl40, mrpl47, mrpl30
Organellar small ribosomal subunit: mrps24, mrps30, mrps9, mrps2, Mrps27, mrps12, mrps31, ptcd3, mrps7, dap3, mrps25, mrps15, mrps11, mrps10, mrps22, mrps14, mrps17, mrps5, mrps35, ENSORLP00000032830, mrps26, mrps18a, chchd1, Mrps28, mrps33, mrps21, mrps23
Organellar small ribosomal subunit: mrps9, mrps2, mrps12, mrps7, dap3, mrps25, mrps15, mrps11, mrps10, mrps22, mrps14, mrps17, mrps5, mrps35, mrps26, Mrps28
Organellar small ribosomal subunit: mrps9, mrps12, mrps7, dap3, mrps25, mrps15, mrps11, mrps10, mrps14, mrps5, mrps35
Organellar small ribosomal subunit: mrps9, mrps15, mrps11, mrps10, mrps14, mrps5
Organellar small ribosomal subunit: mrps24, mrps31, mrps33, mrps21, mrps23
Organellar large ribosomal subunit: mrpl45, mrpl18, mrpl39, mrpl28, mrpl48, mrpl42, gadd45gip1, mrpl57, mrpl35, mrpl52, mrpl55, mrpl51
Mixed, incl. Ribosomal protein S10p/S20e, and Tim44-like domain: mrpl45, mrpl18, mrpl39, mrpl48, mrpl35, mrpl51
MLL3/4 complex, and Set1C/COMPASS complex: LOC101157226, paxip1, setd1b, LOC101164833, H2ME95_ORYLA, wsb1, hcfc1, poc1b, H2N0U4_ORYLA, Kmt2d, ENSORLP00000032061, LOC101168786, ENSORLP00000032560, H2MQG5_ORYLA, pagr1, ENSORLP00000036229, wdr5, rbbp5, LOC101175046, ENSORLP00000039316, KMT2A, cxxc1, ENSORLP00000044090, ash2l, ENSORLP00000045530
Mixed, incl. SpoU rRNA Methylase family, and RNA pseudouridylate synthase: LOC101164300, malsu1, nsun4, mtg1, tarbp1, mtg2, rpusd2, LOC101168403, mrm2, rpusd1, pus7l, mrm3, Mrm1
Set1C/COMPASS complex: setd1b, wsb1, hcfc1, H2N0U4_ORYLA, LOC101168786, ENSORLP00000032560, wdr5, rbbp5, LOC101175046, cxxc1, ash2l
Mixed, incl. RNA pseudouridylate synthase, and Pseudouridine synthase, TruD: LOC101164300, malsu1, mtg1, rpusd2, pus7l, mrm3
tRNA aminoacylation, and Endoplasmic reticulum vesicle transporter: sars1, LOC101171033, lrrc47, fars2, lars2, mars1, trit1, alg9, mto1, ergic1, aimp1, kars1, faah2, gatb, gtpbp3, farsb, gars1, aimp2, ears2, vars2, LOC101163246, qars1, rars2, dars2, aars1, yars1, wars1, SMIM36, nars1, LOC101157024, farsa, qrsl1, trmu, cars2, hars1, dars1, eprs1, wars2, pars2, iars1, nars2, gtpbp6, lars1, cars1, mars2, iars2, eef1e1, aars2, yars2, tmem179b
Set1C/COMPASS complex: setd1b, H2N0U4_ORYLA, wdr5, rbbp5, ash2l
tRNA Aminoacylation: sars1, LOC101171033, lrrc47, fars2, lars2, mars1, alg9, aimp1, kars1, faah2, gatb, farsb, gars1, aimp2, ears2, vars2, qars1, rars2, dars2, aars1, yars1, wars1, nars1, farsa, qrsl1, cars2, hars1, dars1, eprs1, wars2, pars2, iars1, nars2, lars1, cars1, mars2, iars2, eef1e1, aars2, yars2
tRNA Aminoacylation: sars1, LOC101171033, fars2, lars2, mars1, aimp1, kars1, farsb, gars1, aimp2, ears2, vars2, qars1, rars2, aars1, yars1, wars1, farsa, cars2, hars1, dars1, eprs1, wars2, pars2, iars1, lars1, cars1, mars2, iars2, eef1e1, aars2, yars2
tRNA Aminoacylation: sars1, LOC101171033, lars2, mars1, aimp1, kars1, gars1, aimp2, ears2, vars2, qars1, rars2, aars1, yars1, wars1, hars1, dars1, eprs1, wars2, pars2, iars1, lars1, mars2, iars2, eef1e1, aars2, yars2
aminoacyl-tRNA synthetase multienzyme complex, and Aminoacyl-tRNA synthetase: LOC101171033, lars2, mars1, aimp1, kars1, aimp2, ears2, qars1, rars2, yars1, dars1, eprs1, pars2, iars1, lars1, mars2, iars2, eef1e1
Aminoacyl-tRNA synthetase, class I, conserved site, and Tyrosine-tRNA ligase: mars1, kars1, qars1, rars2, yars1, eprs1, pars2, iars1, lars1, iars2
